A KEGG organism pathway
Organism: Oceanithermus profundus (Prokaryotes > Bacteria > Deinococcota > Oceanithermus)
The steps and any description are KEGG's general ones. This genome's genes are matched to them by orthology.

## Reaction sequence 1 (genes listed for only part of it)
1) D-Glucose 1-phosphate => UDP-glucose. Reaction R00289. No gene is listed for this step.
2) UDP-glucose => Amylose. Reaction R00292. No gene is listed for this step.
3) From the substrate of step 1: D-Glucose 1-phosphate => ADP-glucose. ATP + D-Glucose 1-phosphate <=> Diphosphate + ADP-glucose (R00948, EC 2.7.7.27). Catalysed by glucose-1-phosphate adenylyltransferase: Ocepr_1744.
4) ADP-glucose => Amylose. ADP-glucose + Amylose <=> ADP + Amylose (R02421, EC 2.4.1.21). Catalysed by starch synthase: Ocepr_0053.
5) Amylose <=> Starch (R02110, EC 2.4.1.18). Catalysed by 1,4-alpha-glucan branching enzyme: Ocepr_0258.

## Further reactions
* Starch => D-Glucose 1-phosphate. Starch + Orthophosphate <=> Amylose + D-Glucose 1-phosphate (R02111, EC 2.4.1.1). Catalysed by glycogen phosphorylase: Ocepr_0948; 4-alpha-glucanotransferase: Ocepr_1302.
* D-Glucose => D-Glucose 6-phosphate. ATP + D-Glucose <=> ADP + D-Glucose 6-phosphate (R00299, EC 2.7.1.2). Catalysed by glucokinase: Ocepr_1700.
* D-Glucose 6-phosphate <=> D-Fructose 6-phosphate (R00771, EC 5.3.1.9). Catalysed by glucose-6-phosphate isomerase: Ocepr_0148.
* Starch <=> Dextrin + Maltose (R02112, EC 3.2.1.133). Catalysed by cyclomaltodextrinase / maltogenic alpha-amylase / neopullulanase: Ocepr_0607, pullulanase (Ocepr_1487), Ocepr_2115.
* Maltose => D-Glucose. Maltose + H2O <=> 2 D-Glucose (R00028, EC 3.2.1.20). Catalysed by alpha-glucosidase: Ocepr_0509, Ocepr_0606.
* Maltose => D-Glucose + Amylose. Amylose + n D-Glucose <=> n Maltose (R05196, EC 2.4.1.25). Catalysed by 4-alpha-glucanotransferase: Ocepr_1302.
* Cyclomaltodextrin => Maltodextrin. Cyclomaltodextrin + H2O <=> Maltodextrin (R03122, EC 3.2.1.54). Catalysed by cyclomaltodextrinase / maltogenic alpha-amylase / neopullulanase: Ocepr_0607, pullulanase, Ocepr_2115.
* Maltodextrin => Maltose. Maltodextrin + H2O <=> Maltose (R11262, EC 3.2.1.133). Catalysed by cyclomaltodextrinase / maltogenic alpha-amylase / neopullulanase: Ocepr_0607, pullulanase, Ocepr_2115.
* Sucrose => D-Glucose + D-Fructose. Sucrose + H2O <=> D-Fructose + D-Glucose (R00801, EC 3.2.1.20). Catalysed by alpha-glucosidase: Ocepr_0509, Ocepr_0606.
* D-Fructose => D-Fructose 6-phosphate. ATP + D-Fructose <=> ADP + D-Fructose 6-phosphate (R00760, EC 2.7.1.4). Catalysed by fructokinase: Ocepr_0508.

Name of this pathway: Starch and sucrose metabolism - Oceanithermus profundus
KEGG pathway opr00500
Class: Metabolism > Carbohydrate metabolism

## Modules complete in this genome
* Glycogen biosynthesis, glucose-1P => glycogen/starch (M00854)
